L-isoleucine biosynthesis in [Bacillus] selenitireducens MLS10

Class: Amino-acid biosynthesis. Proteins placed by automatic annotation (unreviewed entries).

Sub-pathway: 2-oxobutanoate from L-threonine
Step 1 of 1: threonine ammonia-lyase (EC 4.3.1.19). Genes: ilvA (Bsel_1934, D6XUF2)
  L-threonine = 2-oxobutanoate + NH4(+) [RHEA:22108]

Sub-pathway: L-isoleucine from 2-oxobutanoate
Step 1 of 4: acetolactate synthase (EC 2.2.1.6). Genes: Bsel_2528 (D6XX53), Bsel_2529 (D6XX54)
  2 pyruvate + H(+) = (2S)-2-acetolactate + CO2 [RHEA:25249]
Step 2 of 4: ketol-acid reductoisomerase (NADP(+)) (EC 1.1.1.86); ketol-acid reductoisomerase [NAD(P)(+)] (EC 1.1.1.383). Genes: ilvC (Bsel_2530, D6XX55)
  (2R)-2,3-dihydroxy-3-methylbutanoate + NADP(+) = (2S)-2-acetolactate + NADPH + H(+) [RHEA:22068]
  (2R,3R)-2,3-dihydroxy-3-methylpentanoate + NADP(+) = (S)-2-ethyl-2-hydroxy-3-oxobutanoate + NADPH + H(+) [RHEA:13493]
Step 3 of 4: dihydroxy-acid dehydratase (EC 4.2.1.9). Genes: ilvD (Bsel_1132, D6Y145)
  (2R,3R)-2,3-dihydroxy-3-methylpentanoate = (S)-3-methyl-2-oxopentanoate + H2O [RHEA:27694]
  (2R)-2,3-dihydroxy-3-methylbutanoate = 3-methyl-2-oxobutanoate + H2O [RHEA:24809]
Step 4 of 4: branched-chain-amino-acid transaminase (EC 2.6.1.42). Genes: ilvE (Bsel_2527, D6XX52)
  L-leucine + 2-oxoglutarate = 4-methyl-2-oxopentanoate + L-glutamate [RHEA:18321]
  L-isoleucine + 2-oxoglutarate = (S)-3-methyl-2-oxopentanoate + L-glutamate [RHEA:24801]
  L-valine + 2-oxoglutarate = 3-methyl-2-oxobutanoate + L-glutamate [RHEA:24813]
Step 4 of 4: branched-chain-amino-acid transaminase (EC 2.6.1.42). Genes: Bsel_1960 (D6XUH8)
  L-isoleucine + 2-oxoglutarate = (S)-3-methyl-2-oxopentanoate + L-glutamate [RHEA:24801]
  L-valine + 2-oxoglutarate = 3-methyl-2-oxobutanoate + L-glutamate [RHEA:24813]
  L-leucine + 2-oxoglutarate = 4-methyl-2-oxopentanoate + L-glutamate [RHEA:18321]
